Organism: Marchantia polymorpha
Source: MapMan bin assignment (PLAZA 5.0)

Genes assigned to this bin (1):
- Mapoly0266s0003

MapMan bin: Cell cycle organisation > organelle division > plastid division > peptidoglycan system > UDP-N-acetylmuramic acid pentapeptide formation > D-alanine:D-alanine ligase (DDL)
Identifier: 13.6.1.8.2.5
Parent bin: Cell cycle organisation > organelle division > plastid division > peptidoglycan system > UDP-N-acetylmuramic acid pentapeptide formation
